Organism: Setaria viridis
Source: MapMan bin assignment (PLAZA 5.0)

Genes assigned to this bin (3):
- LOC117838099 (NADP-dependent D-sorbitol-6-phosphate dehydrogenase)
- LOC117843876 (NADP-dependent D-sorbitol-6-phosphate dehydrogenase)
- LOC117846238 (NADP-dependent D-sorbitol-6-phosphate dehydrogenase)

MapMan bin: Carbohydrate metabolism > sorbitol metabolism > aldose 6-phosphate reductase
Identifier: 3.5.1
Parent bin: Carbohydrate metabolism > sorbitol metabolism
